Amino acid metabolism > biosynthesis > aspartate family > aspartate-derived amino acids > methionine > S-methylmethionine cycle > methionine S-methyltransferase
Zostera marina, MapMan bin assignment (PLAZA 5.0)

Identifier: 4.1.2.2.6.3.2
Parent bin: Amino acid metabolism > biosynthesis > aspartate family > aspartate-derived amino acids > methionine > S-methylmethionine cycle

Genes assigned to this bin (1):
- Zosma01g33920
